RNA processing > RNA modification > methylthiolation > tRNA methylthiotransferase
Allium sativum, MapMan bin assignment (PLAZA 5.0)

Identifier: 16.5.6.1
Parent bin: RNA processing > RNA modification > methylthiolation

Genes assigned to this bin (3):
- Asa6G05985
- Asa4G03794
- Asa4G03793
